Organism: Medicago truncatula
Source: MapMan bin assignment (PLAZA 5.0)

Synthase (14):
Medtr8g093630, Medtr1g116370, Medtr3g075180, Medtr4g078220, Medtr1g101735, Medtr1g116470, Medtr2g072160, Medtr1g101740, Medtr2g061380, Medtr3g047390, Medtr2g013580, Medtr7g005950, Medtr2g090375, Medtr3g096200

Regulatory beta-1,3 glucanase (6):
Medtr3g083580, Medtr3g065460, Medtr5g078200, Medtr1g031900, Medtr4g132280, Medtr8g085720

Regulatory beta-1,3 glucanase (1):
Medtr1g077990

MapMan bin: Cell wall organisation > callose
Identifier: 21.7
Parent bin: Cell wall organisation
Child terms with annotated genes: Cell wall organisation > callose > callose synthase (14); Cell wall organisation > callose > regulatory beta-1,3 glucanase (pdBG) (6); Cell wall organisation > callose > regulatory beta-1,3 glucanase (BG_ppap) (1)
